glycerol-3-phosphate shuttle

Organism: Solanum tuberosum
Source: PotatoCyc table of 20230103 (computationally predicted pathway/genome database)

Reactions in order:
1. glycerone phosphate + NADH + H+ => sn-glycerol 3-phosphate + NAD+ (EC 1.1.1.8; 1.1.1.8-RXN)
   enzyme: glycerol 3-phosphate dehydrogenase, encoded by Soltu.DM.01G026510, Soltu.DM.02G010600, Soltu.DM.04G011460, Soltu.DM.06G011630
   follows step 2
2. an electron-transfer quinone + sn-glycerol 3-phosphate [in] => an electron-transfer quinol + glycerone phosphate [in] (EC 1.1.5.3; RXN-15745; location: inner membrane (sensu Gram-negative Bacteria))
   enzyme: glycerol-3-phosphate dehydrogenase, encoded by Soltu.DM.11G004350

Genes (5): Soltu.DM.01G026510, Soltu.DM.02G010600, Soltu.DM.04G011460, Soltu.DM.06G011630, Soltu.DM.11G004350

Identifier: PWY-6118
Synonyms: G3P shuttle; glycerol-3-P shuttle
Pathway class: Other
Linked pathways: glycerone phosphate -> glycolysis I (from glucose 6-phosphate)
Evidence in the reference record: computational, experimental
References: PMID 2719977

Summary (from the reference record of this pathway):
The rates of oxidation and reduction of NAD and NADH must be balanced for the continuation of both catabolism and anabolism. NADH, produced in the cytosol during glycolysis, need to be oxidized to NAD+. The net NADH oxidation process in the cell occurs primarily via mitochondrial respiration. However, NADH cannot traverse the inner mitochondrial membrane [PMID 16661409]. Therefore, cytosolic reducing equivalents must be transferred to the mitochondria through metabolite shuttles that operate between the two compartments. One such shuttle is the glycerol-3-phosphate shuttle (G3P shuttle). This shuttle involves the combined actions of a cytoplasmic glycerol-3-phosphate dehydrogenase (NAD+) (EC 1.1.1.8) and a FAD-dependent mitochondrial glycerol-3-phosphate dehydrogenase (EC 1.1.5.3). The cytosolic enzyme consumes NADH during the conversion of dihydroxyacetone phosphate to sn-glycerol-3-phosphate, which can pass through the permeable mitochondrial outer membrane. sn-glycerol-3-phosphate is then reoxidized to dihydroxyacetone phosphate at the outer surface of the inner mitochondrial membrane by the mitochondrial FAD-dependent enzyme, which donates the electrons to the mitochondrial quinone pool. The dihydroxyacetone phosphate is subsequently channeled back to the cytosol. The shuttle operates in yeast, animals and plants [PMID 16415206].
